Organism: Rattus norvegicus (translated from human by orthology)
Evidence: text mining, prediction, high-throughput screens or automatic expansion of pathway diagrams; not curated as such by hand

Text-mined or predicted regulation:
- Transcription factors without a cited paper, each regulates transcription of [this gene product]: A0A8I5ZMQ8, Esr1, Foxa1, Gata2, Mitf, Prdm14, Tfap2c [PAZAR, DoRothEA confidence D]; A6ILF7, Eomes, Smad4 [ReMap, DoRothEA confidence D]

Target: A6HC19
Identifier: A6HC19